Organism: Acer truncatum
Source: MapMan bin assignment (PLAZA 5.0)

Ornithine aminotransferase (1):
Atru.chr10.1167

MapMan bin: Amino acid metabolism > biosynthesis > glutamate family > glutamate-derived amino acids > proline > alternative pathway
Identifier: 4.1.1.1.4.2
Parent bin: Amino acid metabolism > biosynthesis > glutamate family > glutamate-derived amino acids > proline
Child terms with annotated genes: Amino acid metabolism > biosynthesis > glutamate family > glutamate-derived amino acids > proline > alternative pathway > ornithine aminotransferase (1)
